Organism: Homo sapiens
Evidence: text mining, prediction, high-throughput screens or automatic expansion of pathway diagrams; not curated as such by hand

Text-mined or predicted regulation:
- FOS (Protein c-Fos) regulates transcription of [this gene product] [PAZAR, DoRothEA confidence D; PMID 20139302]
- Transcription factors without a cited paper, each regulates transcription of [this gene product]: ARID2, ARID3A, ATF7, BATF, BCL11A, BCL6, BHLHE40, CEBPD, CEBPZ, CREB1, CREM, CTCFL, CUX1, CXXC4, ESR2, FLI1, FOXP2, GRHL2, GTF2B, HBP1, HNF4G, IRF1, IRF3, IRF4, JUNB, JUND, KLF1, KLF13, KMT2A, MAF, MAX, MAZ, MEF2A, MEIS2, MXI1, MYB, MYC, MYCN, NFIC, NFKB1, NFKB2, NFYA, NR1H2, NRF1, PAX5, PBX2, PBX3, PKNOX1, POU4F2, RARA, RELA, RUNX3, RXRA, SP1, SP2, SP4, SPIB, TBP, TCF7, TCF7L2, TEAD2, TFAP2A, TFAP4, TGIF2, THAP1, YY1, ZBED1, ZBTB7A, ZEB1, ZNF175, ZNF207, ZNF24, ZNF639 [ReMap, DoRothEA confidence D]; CEBPA, CTCF, ESR1, FOXA1, FOXP1, GATA2, GATA3, MITF, PRDM14, RUNX1, SPI1, STAT1, TAL1, TFAP2C [PAZAR, DoRothEA confidence D]; E2F1, E2F4, EGR1, HNF4A, TP53 [PAZAR, ReMap, DoRothEA confidence B]; ETS1 [ARACNe-GTEx, PAZAR, ReMap, DoRothEA confidence B]; TCF12, ZEB2 [ARACNe-GTEx, ReMap, DoRothEA confidence C]

Target: SERTAD2
Identifier: Q14140
Protein name: SERTA domain-containing protein 2